AMP biosynthesis via de novo pathway in Caulobacter endophyticus

Class: Purine metabolism. Proteins placed by automatic annotation (unreviewed entries).

Sub-pathway: AMP from IMP
Step 1 of 2: adenylosuccinate synthase (EC 6.3.4.4). Genes: purA (DDF67_12800, A0A2T9JYE5)
  IMP + L-aspartate + GTP = N(6)-(1,2-dicarboxyethyl)-AMP + GDP + phosphate + 2 H(+) [RHEA:15753]
Step 2 of 2: adenylosuccinate lyase (EC 4.3.2.2). Genes: DDF67_21405 (A0A2T9JHW7)
  N(6)-(1,2-dicarboxyethyl)-AMP = fumarate + AMP [RHEA:16853]
  (2S)-2-[5-amino-1-(5-phospho-beta-D-ribosyl)imidazole-4-carboxamido]succinate = 5-amino-1-(5-phospho-beta-D-ribosyl)imidazole-4-carboxamide + fumarate [RHEA:23920]
